Organism: Brassica rapa ssp. Pekinensis
Source: ChinesecabbageCyc enzyme list, placed on PMN pathways by enzyme name (computationally predicted pathway/genome database)

Reaction steps:
1. D-glucopyranose 6-phosphate + NADP+ => 6-phospho D-glucono-1,5-lactone + NADPH + H+ (EC 1.1.1.49)
   enzyme: NADP+-dependent glucose-6-phosphate dehydrogenase, encoded by BRAA09G003350.3.5C, BRAA10G025700.3.5C, BRAA06G039090.3.5C, BRAA07G012740.3.5C, BRAA07G021050.3.5C, BRAA08G009500.3.5C, BRAA08G025570.3.5C, BRAA08G033290.3.5C, BRAA03G005670.3.5C
2. 6-phospho D-glucono-1,5-lactone + H2O => H+ + D-gluconate 6-phosphate (EC 3.1.1.31)
   enzyme: 6-phosphogluconolactonase, encoded by BRAA09G006350.3.5C, BRAA09G061860.3.5C, BRAA06G033030.3.5C, BRAA06G033040.3.5C, BRAA06G033060.3.5C, BRAA06G033080.3.5C, BRAA06G033090.3.5C, BRAA01G024020.3.5C
3. D-gluconate 6-phosphate + NADP+ => D-ribulose 5-phosphate + CO2 + NADPH (EC 1.1.1.44)
   enzyme: 6-phosphogluconate dehydrogenase, decarboxylating, encoded by BRAA09G014150.3.5C, BRAA04G015070.3.5C, BRAA05G042310.3.5C, BRAA07G021360.3.5C, BRAA01G031560.3.5C, BRAA01G045650.3.5C

Genes (23): BRAA09G003350.3.5C, BRAA10G025700.3.5C, BRAA06G039090.3.5C, BRAA07G012740.3.5C, BRAA07G021050.3.5C, BRAA08G009500.3.5C, BRAA08G025570.3.5C, BRAA08G033290.3.5C, BRAA03G005670.3.5C, BRAA09G006350.3.5C, BRAA09G061860.3.5C, BRAA06G033030.3.5C, BRAA06G033040.3.5C, BRAA06G033060.3.5C, BRAA06G033080.3.5C, BRAA06G033090.3.5C, BRAA01G024020.3.5C, BRAA09G014150.3.5C, BRAA04G015070.3.5C, BRAA05G042310.3.5C, BRAA07G021360.3.5C, BRAA01G031560.3.5C, BRAA01G045650.3.5C

The pathway described above is: pentose phosphate pathway (oxidative branch) I

Identifier: OXIDATIVEPENT-PWY
Pathway class: Pentose Phosphate Pathways
Part of: pentose phosphate pathway
Linked pathways: D-ribulose 5-phosphate -> pentose phosphate pathway (non-oxidative branch); D-gluconate 6-phosphate -> Entner-Doudoroff shunt
Evidence in the reference record: experimental

Summary (from the reference record of this pathway):
General Information: The pentose phosphate pathway is an alternative way of oxidizing glucose. This oxidation is coupled with NADPH synthesis. The pathway has two primary reaction sequences: the pentose phosphate pathway (oxidative branch) I and the pentose phosphate pathway (non-oxidative branch). In the former (the branch represented here), β-D-glucose 6-phosphate is oxidized to D-ribulose 5-phosphate; this step is the source of reducing equivalents for biosynthesis reactions in the shape of NADPH. The subsequent non-oxidative portion represents a series of transaldolase and transketolase reactions, in which D-ribulose 5-phosphate is converted into β-D-fructofuranose 6-phosphate and D-glyceraldehyde 3-phosphate. As a result this pathway is a source of reducing power and is also important for the conversion of hexoses to pentoses. This pathway is usually understood to be cytosolic. However, it was shown in spinach that the complete set of pentose phosphate pathway enzymes could be found in the chloroplasts of leaf cells, whereas only enzymes covering the first two steps of the pathway could be found in the cytosol [PMID 12228497].
